Nitrogen metabolism in Aphanomyces stellatus

Class: Energy metabolism. Proteins placed by automatic annotation (unreviewed entries).

Other members. Genes: Aste57867_1118 (ASTE57867_1118, A0A485K9V9)
